Folate biosynthesis in Salidesulfovibrio onnuriiensis IOR2

Genome GCF_008001235.1 (Thermodesulfobacteriota); 7 of 9 orthologous groups present.

- FolE2, GTP cyclohydrolase II (COG1469; EC 3.5.4.16): FGL65_RS14105 (WP_147821916.1, 255 aa)
- NIF3, GTP cyclohydrolase II (COG0327; EC 3.5.4.16): FGL65_RS00890 (WP_147818970.1, 333 aa)
- PhoA, Alkaline phosphatase (COG1785; EC 3.1.3.1): FGL65_RS10990 (WP_187170362.1, 487 aa), FGL65_RS12410 (WP_147821497.1, 525 aa)
- FolK, 7,8-dihydro-6-hydroxymethylpterin-pyrophosphokinase (COG0801; EC 2.7.6.3): FGL65_RS12105 (WP_147821446.1, 171 aa)
- FolP, Dihydropteroate synthase (COG0294; EC 2.5.1.15): FGL65_RS10210 (WP_147821104.1, 287 aa)
- FolC, Folylpolyglutamate synthase/Dihydrofolate synthase (COG0285; EC 6.3.2.12;EC 6.3.2.17): FGL65_RS09830 (WP_250645449.1, 407 aa)
- FolA, Dihydrofolate reductase (COG0262; EC 1.5.1.3): FGL65_RS01895 (WP_147819351.1, 177 aa)
Not found in this genome: FolE (COG0302), FolB (COG1539)
